Xylan degradation in Glycomyces harbinensis

Class: Glycan degradation. Proteins placed by automatic annotation (unreviewed entries).

Other members. Genes: SAMN05216270_101545 (A0A1G6RKZ1), SAMN05216270_110107 (A0A1G6Z7T7)
